Disease: LEUKOENCEPHALOPATHY, PORPHYRIA-RELATED
Species: Mus musculus
Database: Rat Genome Database disease ontology annotations
Description: This disease is an autosomal recessive disorder characterized by the onset of variable and slowly progressive neurologic abnormalities in childhood or adolescence with survival to late adulthood. Features include spastic paraparesis, cerebellar ataxia, peripheral axonal neuropathy, ocular abnormalities, and leukoencephalopathy affecting the deep cerebral white matter on brain imaging. Laboratory studies show variably increased plasma and urinary levels of delta-aminolevulinic acid (ALA), porphobilinogen (PBG), and uroporphyrin due to decreased HMBS enzyme activity.
Identifier: DOID:9008772
Synonyms: LENCEP
Parent terms: is a porphyria; is a Leukoencephalopathies
Evidence codes: ISO sequence orthology

Genes annotated directly (1):
- Hmbs (hydroxymethylbilane synthase): ISO from OMIM; ISO from ClinVar PMID:10657149
